Enterobactin biosynthesis in Agrobacterium tomkonis CFBP 6623

Class: Siderophore biosynthesis. Proteins placed by automatic annotation (unreviewed entries).

Member. Genes: AGR3A_Cc250182 (A0A1S7PFW1), agbD (AGR3A_Lc140408, A0A1S7RUN2)
  apo-[peptidyl-carrier protein] + CoA = holo-[peptidyl-carrier protein] + adenosine 3',5'-bisphosphate + H(+) [RHEA:46228]
  apo-[aryl-carrier protein] + CoA = holo-[aryl-carrier protein] + adenosine 3',5'-bisphosphate + H(+) [RHEA:48404]
